Downstream signaling of activated FGFR3

Organism: Caenorhabditis elegans
Source: Reactome R-CEL-5654708

Inferred computationally, by protein orthology, from the curated human pathway; names of forms and residue numbers follow that pathway's proteins.

Parent pathway: Signaling by FGFR3
Contains the pathways:
- FRS-mediated FGFR3 signaling
- SHC-mediated cascade:FGFR3
- Phospholipase C-mediated cascade; FGFR3
- PI-3K cascade:FGFR3

Evidence (PubMed): 15863038, 8752212, 15863030, 10377388

Participating genes (sub-pathways included) (10): aap-1, age-1, egl-15, egl-17, let-60, let-756, plc-3, rog-1, sem-5, sos-1